Organism: Levilactobacillus paucivorans. Proteins placed by automatic annotation (unreviewed entries).

Sub-pathway: CDP-diacylglycerol from sn-glycerol 3-phosphate
Step 3 of 3: phosphatidate cytidylyltransferase (EC 2.7.7.41). Genes: IV54_GL000704 (A0A0R2M2P9)
  a 1,2-diacyl-sn-glycero-3-phosphate + CTP + H(+) = a CDP-1,2-diacyl-sn-glycerol + diphosphate [RHEA:16229]

Pathway: CDP-diacylglycerol biosynthesis (phospholipid metabolism) in Levilactobacillus paucivorans.
